Ether lipid biosynthesis in Pelecanoides urinatrix

Class: Glycerolipid metabolism. Proteins placed by automatic annotation (unreviewed entries).

Member: alkylglycerone-phosphate synthase (EC 2.5.1.26). Genes: Agps_2 (PELURI_R05218, A0A7L3BIU6), Agps_0 (PELURI_R05216, A0A7L3BKL4), Agps_1 (PELURI_R05217, A0A7L3BPL6)
  a long chain fatty alcohol + a 1-acylglycerone 3-phosphate = a 1-O-alkylglycerone 3-phosphate + a long-chain fatty acid + H(+) [RHEA:36171]
